One subsystem of AGORA2 Blautia wexlerae ERR2230049, a genome-scale metabolic model of Blautia wexlerae ERR2230049, version 2.01: 9 reactions and 12 genes.

reaction | equation | compartment | EC | gene rule | PMID
4-amino-5-hydroxymethyl-2-methylpyrimidine synthetase | 5-amino-1-(5-phospho-D-ribosyl)imidazole + H2O -> 4-Amino-5-hydroxymethyl-2-methylpyrimidine + glycolaldehyde + 0.5 O2 + phosphate | cytosol | - | ERR2230049.contigs.RAST.CDS.3278 | -
hydroxymethylpyrimidine kinase (ATP) | 4-Amino-5-hydroxymethyl-2-methylpyrimidine + ATP -> 4-Amino-2-methyl-5-phosphomethylpyrimidine + ADP + H+ | cytosol | 2.7.1.49 | ERR2230049.contigs.RAST.CDS.1048 | -
phosphomethylpyrimidine kinase | 4-Amino-2-methyl-5-phosphomethylpyrimidine + ATP -> 2-Methyl-4-amino-5-hydroxymethylpyrimidine diphosphate + ADP | cytosol | 2.7.4.7 | ERR2230049.contigs.RAST.CDS.1048 | -
thiamine-phosphate diphosphorylase | 2-Methyl-4-amino-5-hydroxymethylpyrimidine diphosphate + 4-Methyl-5-(2-phosphoethyl)-thiazole + H+ -> Diphosphate + Thiamin monophosphate | cytosol | 2.5.1.3 | ERR2230049.contigs.RAST.CDS.1049 | -
thiamine-phosphate kinase | ATP + Thiamin monophosphate -> ADP + Thiamine diphosphate | cytosol | 2.7.4.16 | ERR2230049.contigs.RAST.CDS.3870 | -
4-amino-2-methyl-5-phosphomethylpyrimidine synthetase | 5-amino-1-(5-phospho-D-ribosyl)imidazole + H2O + NAD+ -> 4-Amino-2-methyl-5-phosphomethylpyrimidine + 2 Formate + 3 H+ + NADH | cytosol | - | - | -
hydroxyethylthiazole kinase | 4-Methyl-5-(2-hydroxyethyl)-thiazole + ATP -> 4-Methyl-5-(2-phosphoethyl)-thiazole + ADP + H+ | cytosol | 2.7.1.50 | ERR2230049.contigs.RAST.CDS.91 | -
thiazole phosphate synthesis | ATP + L-cysteine + 1-deoxy-D-xylulose 5-phosphate + L-tyrosine -> 4-Hydroxy-benzyl alcohol + 4-Methyl-5-(2-phosphoethyl)-thiazole + L-alanine + AMP + CO2 + H2O + H+ + Diphosphate | cytosol | - | unknown gene and (ERR2230049.contigs.RAST.CDS.951 or ERR2230049.contigs.RAST.CDS.3763 or ERR2230049.contigs.RAST.CDS.2217) and unknown gene and ERR2230049.contigs.RAST.CDS.3274 and ERR2230049.contigs.RAST.CDS.3192 and ERR2230049.contigs.RAST.CDS.3191 | -
Thiamin Pyrophosphokinase (Ec 2.7.6.2) | ATP + Thiamin -> AMP + H+ + Thiamine diphosphate | cytosol | 2.7.6.2 | ERR2230049.contigs.RAST.CDS.312 | -

Genes: ERR2230049.contigs.RAST.CDS.3278, ERR2230049.contigs.RAST.CDS.91, ERR2230049.contigs.RAST.CDS.1048, ERR2230049.contigs.RAST.CDS.951, ERR2230049.contigs.RAST.CDS.3763, ERR2230049.contigs.RAST.CDS.2217, ERR2230049.contigs.RAST.CDS.3274, ERR2230049.contigs.RAST.CDS.3192, ERR2230049.contigs.RAST.CDS.3191, ERR2230049.contigs.RAST.CDS.312, ERR2230049.contigs.RAST.CDS.3870, ERR2230049.contigs.RAST.CDS.1049

Subsystem: Thiamine metabolism